MapMan bin: Vesicle trafficking > post-Golgi trafficking > clathrin coated vesicle (CCV) machinery > AP-3 cargo adaptor complex > large subunit beta (AP3B)
Species: Arabidopsis thaliana
Database: MapMan bin assignment (PLAZA 5.0)
Identifier: 22.3.1.4.2
Parent bin: Vesicle trafficking > post-Golgi trafficking > clathrin coated vesicle (CCV) machinery > AP-3 cargo adaptor complex

Genes assigned to this bin (1):
- PAT2 (protein affected trafficking 2)
